# DHX8
Organism: Homo sapiens

Predicted complexes listed under this subunit:
- DHX8, OVOL2 [hu.MAP3]
- DHX8, NUDCD1, WDR55 [hu.MAP]
- DHX8, NUDCD1, OVOL2 [hu.MAP3]
- DHX8, NUDCD1 [hu.MAP2, hu.MAP3]
- DHX8, DHX32, CACTIN, NUDCD1, STEEP1 [hu.MAP2]